L-proline biosynthesis I

Organism: Manihot esculenta
Source: CassavaCyc enzyme list, placed on PMN pathways by enzyme name (computationally predicted pathway/genome database)

Steps:
1. L-glutamate + ATP => γ-L-glutamyl 5-phosphate + ADP (EC 2.7.2.11; GLUTKIN-RXN)
   enzyme: glutamate 5-kinase, encoded by Manes.10G024800, Manes.07G120700
2. γ-L-glutamyl 5-phosphate + NADPH + H+ => L-glutamate 5-semialdehyde + phosphate + NADP+ (EC 1.2.1.41; GLUTSEMIALDEHYDROG-RXN)
   enzyme: glutamate-5-semialdehyde dehydrogenase, encoded by Manes.10G024800, Manes.07G120700
3. L-glutamate 5-semialdehyde <=> H+ + H2O + (S)-1-pyrroline-5-carboxylate (SPONTPRO-RXN; spontaneous)
4. (S)-1-pyrroline-5-carboxylate + NAD(P)H + 2 H+ => L-proline + NAD(P)+ (EC 1.5.1.2; PYRROLINECARBREDUCT-RXN)
   enzyme: pyrroline-5-carboxylate reductase, encoded by Manes.09G008001

Genes (3): Manes.10G024800, Manes.07G120700, Manes.09G008001

Identifier: PROSYN-PWY
Pathway class: L-proline Biosynthesis
Linked pathways: L-glutamate -> L-glutamate Biosynthesis
Evidence in the reference record: experimental
